A KEGG organism pathway
Organism: Solanum pennellii (Eukaryotes > Plants > Eudicots > Nightshade family)
Derived from the reference map by orthology, which does not show that the pathway is active here.

Reaction sequence 1
Step 1: L-Glutamate => N-Acetyl-L-glutamate. Acetyl-CoA + L-Glutamate <=> CoA + N-Acetyl-L-glutamate (R00259, EC 2.3.1.1). Catalysed by glutamate N-acetyltransferase / amino-acid N-acetyltransferase: 107031143; amino-acid N-acetyltransferase: 107008846, 107014936.
Step 2: N-Acetyl-L-glutamate => N-Acetyl-L-glutamate 5-phosphate. ATP + N-Acetyl-L-glutamate <=> ADP + N-Acetyl-L-glutamate 5-phosphate (R02649, EC 2.7.2.8). Catalysed by acetylglutamate kinase: 107004976.
Step 3: N-Acetyl-L-glutamate 5-phosphate => N-Acetyl-L-glutamate 5-semialdehyde. N-Acetyl-L-glutamate 5-semialdehyde + Orthophosphate + NADP+ <=> N-Acetyl-L-glutamate 5-phosphate + NADPH + H+ (R03443, EC 1.2.1.38). Catalysed by N-acetyl-gamma-glutamyl-phosphate reductase: 107008403.
Step 4: N-Acetyl-L-glutamate 5-semialdehyde => N-Acetylornithine. N-Acetylornithine + 2-Oxoglutarate <=> N-Acetyl-L-glutamate 5-semialdehyde + L-Glutamate (R02283, EC 2.6.1.11). Catalysed by acetylornithine aminotransferase: 107028629.
Step 5: N-Acetylornithine => L-Ornithine. N-Acetylornithine + H2O <=> Acetate + L-Ornithine (R00669, EC 3.5.1.14, 3.5.1.16). Catalysed by acetylornithine deacetylase: 107026690, 107026910, 107026911; aminoacylase: 107005038, 107027000. Alternatively: N-Acetylornithine + L-Glutamate <=> L-Ornithine + N-Acetyl-L-glutamate (R02282, EC 2.3.1.35). Catalysed by glutamate N-acetyltransferase / amino-acid N-acetyltransferase: 107031143.

Reaction sequence 2
Step 1: Carbamoyl phosphate + L-Ornithine => L-Citrulline. Carbamoyl phosphate + L-Ornithine <=> Orthophosphate + L-Citrulline (R01398, EC 2.1.3.3). Catalysed by ornithine carbamoyltransferase: 107007504, 107015574.
Step 2: L-Citrulline + L-Aspartate => N-(L-Arginino)succinate. ATP + L-Citrulline + L-Aspartate <=> AMP + Diphosphate + N-(L-Arginino)succinate (R01954, EC 6.3.4.5). Catalysed by argininosuccinate synthase: 107020762.
Step 3: N-(L-Arginino)succinate => L-Arginine + Fumarate. N-(L-Arginino)succinate <=> Fumarate + L-Arginine (R01086, EC 4.3.2.1). Catalysed by argininosuccinate lyase: 107017634.

Reaction sequence 3 (genes listed for only part of it)
Step 1: Ammonia => L-Glutamine. ATP + L-Glutamate + Ammonia <=> ADP + Orthophosphate + L-Glutamine (R00253, EC 6.3.1.2). Catalysed by glutamine synthetase: 107002042, 107004767, 107018296, 107019044.
Step 2: L-Glutamine => Carbamoyl phosphate. 2 ATP + L-Glutamine + HCO3- + H2O <=> 2 ADP + Orthophosphate + L-Glutamate + Carbamoyl phosphate (R00575, EC 6.3.5.5). Catalysed by carbamoyl-phosphate synthase large subunit: 107023036; carbamoyl-phosphate synthase small subunit: 107014898.
Step 3: Carbamoyl phosphate => L-Citrulline. Reaction R01398 (107007504, 107015574), as in step 1 of reaction sequence 2.
Step 4: L-Citrulline => N-(L-Arginino)succinate. Reaction R01954 (107020762), as in step 2 of reaction sequence 2.
Step 5: N-(L-Arginino)succinate => L-Arginine. Reaction R01086 (107017634), as in step 3 of reaction sequence 2.
Step 6: L-Arginine => CO2 + Ammonia. Reaction R13308. No gene is listed for this step.

Further reactions
N-Acetyl-L-citrulline => L-Citrulline. N-Acetyl-L-citrulline + H2O <=> Acetate + L-Citrulline (R09107, EC 3.5.1.16). Catalysed by acetylornithine deacetylase: 107026690, 107026910, 107026911.
L-Arginine => L-Ornithine + Urea. L-Arginine + H2O <=> L-Ornithine + Urea (R00551, EC 3.5.3.1). Catalysed by arginase: 107023257, 107024054.
L-Glutamate <=> Ammonia. L-Glutamate + NAD+ + H2O <=> 2-Oxoglutarate + Ammonia + NADH + H+ (R00243, EC 1.4.1.3). Catalysed by glutamate dehydrogenase (NAD(P)+): 107002763, 107012673, 107018873, 107022620.
L-Glutamate <=> Ammonia. L-Glutamate + NADP+ + H2O <=> 2-Oxoglutarate + Ammonia + NADPH + H+ (R00248, EC 1.4.1.3, 1.4.1.4). Catalysed by glutamate dehydrogenase (NAD(P)+): 107002763, 107012673, 107018873, 107022620; glutamate dehydrogenase (NADP+): 107007809.
L-Arginine <=> L-Citrulline. 2 L-Arginine + 4 Oxygen + 3 NADPH + 3 H+ <=> 2 Nitric oxide + 2 L-Citrulline + 3 NADP+ + 4 H2O (R00557, EC 1.14.13.39). Catalysed by nitric oxide-associated protein 1, plant: 107014849.
L-Glutamine => Ammonia. L-Glutamine + H2O <=> L-Glutamate + Ammonia (R00256, EC 6.3.5.5). Catalysed by carbamoyl-phosphate synthase large subunit: 107023036; carbamoyl-phosphate synthase small subunit: 107014898.
Urea => Ammonia + HCO3-. Urea + 2 H2O <=> HCO3- + 2 Ammonia (R13420, EC 3.5.1.5). Catalysed by urease: 107020470.
2-Oxoglutarate => L-Glutamate. L-Alanine + 2-Oxoglutarate <=> Pyruvate + L-Glutamate (R00258, EC 2.6.1.2). Catalysed by alanine transaminase: 107014569, 107014570, 107021515; glutamate--glyoxylate aminotransferase: 107020278, 107028658.
2-Oxoglutarate => L-Glutamate. L-Aspartate + 2-Oxoglutarate <=> Oxaloacetate + L-Glutamate (R00355, EC 2.6.1.1). Catalysed by aspartate aminotransferase, chloroplastic: 107028571; aspartate aminotransferase, cytoplasmic: 107026600, 107028388; aspartate aminotransferase, mitochondrial: 107001911, 107026389.

Compounds on the reference map, across all species
CO2; Ammonia; L-Glutamate; 2-Oxoglutarate; L-Aspartate; L-Arginine; L-Glutamine; L-Ornithine; Urea; Fumarate; Carbamoyl phosphate; L-Citrulline; N-Acetylornithine; N-Acetyl-L-glutamate; Urea-1-carboxylate; N-Acetyl-L-glutamate 5-semialdehyde; N-(L-Arginino)succinate; N-Acetyl-L-glutamate 5-phosphate; N-Acetyl-L-citrulline; LysW-L-glutamate; LysW-L-glutamyl 5-phosphate; LysW-L-glutamate 5-semialdehyde; LysW-L-ornithine

This pathway is Arginine biosynthesis - Solanum pennellii.
KEGG pathway spen00220
Class: Metabolism > Amino acid metabolism

Modules complete in this genome
Ornithine biosynthesis, glutamate => ornithine (M00028)
Arginine biosynthesis, ornithine => arginine (M00844)

Related pathways
Citrate cycle (TCA cycle); Pyrimidine metabolism; Alanine, aspartate and glutamate metabolism; Arginine and proline metabolism; D-Amino acid metabolism; Nitrogen metabolism
